# Ether lipid metabolism - Bacillus rossius redtenbacheri
KEGG pathway bror00565
Organism: Bacillus rossius redtenbacheri (Eukaryotes > Animals > Insects > other Insecta)
Genes are placed on KEGG's reference pathway by orthology. The organism may not use every step.
Class: Metabolism > Lipid metabolism

Reactions
- 1-(1-Alkenyl)-sn-glycero-3-phosphocholine => sn-Glycero-3-phosphocholine. 1-(1-Alkenyl)-sn-glycero-3-phosphocholine + H2O <=> Aldehyde + sn-Glycero-3-phosphocholine (R02745, EC 3.3.2.2). Catalysed by alkenylglycerophosphocholine hydrolase: 134537024.
- sn-Glycero-3-phosphoethanolamine => 1-(1-Alkenyl)-sn-glycero-3-phosphoethanolamine. 1-(1-Alkenyl)-sn-glycero-3-phosphoethanolamine + H2O <=> Aldehyde + sn-Glycero-3-phosphoethanolamine (R03415, EC 3.3.2.2). Catalysed by alkenylglycerophosphocholine hydrolase: 134537024.
- O-1-Alk-1-enyl-2-acyl-sn-glycero-3-phosphoethanolamine => 1-(1-Alkenyl)-sn-glycero-3-phosphoethanolamine. O-1-Alk-1-enyl-2-acyl-sn-glycero-3-phosphoethanolamine + H2O <=> 1-(1-Alkenyl)-sn-glycero-3-phosphoethanolamine + Carboxylate (R07379, EC 3.1.1.4). Catalysed by secretory phospholipase A2: 134527637, GXIVsPLA2 (134543200); cytosolic phospholipase A2: 134533137; calcium-independent phospholipase A2: iPLA2-VIA (134527688).
- 1-(1-Alkenyl)-sn-glycero-3-phosphoethanolamine => 1-(1-Alkenyl)-sn-glycero-3-phosphate. 1-(1-Alkenyl)-sn-glycero-3-phosphoethanolamine + H2O <=> 1-(1-Alkenyl)-sn-glycero-3-phosphate + Ethanolamine (R07388, EC 3.1.4.39). Catalysed by lysophospholipase D: 134533036.
- O-1-Alk-1-enyl-2-acyl-sn-glycero-3-phosphoethanolamine <=> 1-Alkenyl-2-acylglycerol. O-1-Alk-1-enyl-2-acyl-sn-glycero-3-phosphoethanolamine + CMP <=> 1-Alkenyl-2-acylglycerol + CDP-ethanolamine (R07384, EC 2.7.8.1). Catalysed by ethanolaminephosphotransferase: 134528380; choline/ethanolamine phosphotransferase: bbc (134531681).
- O-1-Alk-1-enyl-2-acyl-sn-glycero-3-phosphoethanolamine => 2-Acyl-1-(1-alkenyl)-sn-glycero-3-phosphate. O-1-Alk-1-enyl-2-acyl-sn-glycero-3-phosphoethanolamine + H2O <=> 2-Acyl-1-(1-alkenyl)-sn-glycero-3-phosphate + Ethanolamine (R07385, EC 3.1.4.4). Catalysed by phospholipase D1/2: Pld (134534887); phospholipase D3/4: 134539728.
- 1-Alkyl-2-acetyl-sn-glycerol => 2-Acetyl-1-alkyl-sn-glycero-3-phosphocholine. CDP-choline + 1-Alkyl-2-acetyl-sn-glycerol <=> CMP + 2-Acetyl-1-alkyl-sn-glycero-3-phosphocholine (R04321, EC 2.7.8.2). Catalysed by choline/ethanolamine phosphotransferase: bbc.
- 2-Acetyl-1-alkyl-sn-glycero-3-phosphocholine => 1-Organyl-2-lyso-sn-glycero-3-phosphocholine. 2-Acetyl-1-alkyl-sn-glycero-3-phosphocholine + H2O <=> 1-Organyl-2-lyso-sn-glycero-3-phosphocholine + Acetate (R04452, EC 3.1.1.47). Catalysed by platelet-activating factor acetylhydrolase: 134533771; platelet-activating factor acetylhydrolase IB subunit alpha: Lis-1 (134530901); platelet-activating factor acetylhydrolase IB subunit beta/gamma: Paf-AHalpha (134529587).
- 1-Organyl-2-lyso-sn-glycero-3-phosphocholine => 2-Acetyl-1-alkyl-sn-glycero-3-phosphocholine. Acetyl-CoA + 1-Organyl-2-lyso-sn-glycero-3-phosphocholine <=> CoA + 2-Acetyl-1-alkyl-sn-glycero-3-phosphocholine (R03437, EC 2.3.1.67). Catalysed by lysophosphatidylcholine acyltransferase / lyso-PAF acetyltransferase: LPCAT (134534366).
- 1-Organyl-2-lyso-sn-glycero-3-phosphocholine => 1-Radyl-2-acyl-sn-glycero-3-phosphocholine. Acyl-CoA + 1-Organyl-2-lyso-sn-glycero-3-phosphocholine <=> CoA + 1-Radyl-2-acyl-sn-glycero-3-phosphocholine (R03438, EC 2.3.1.23). Catalysed by lysophosphatidylcholine acyltransferase / lyso-PAF acetyltransferase: LPCAT.
- 1-Radyl-2-acyl-sn-glycero-3-phosphocholine => 1-Organyl-2-lyso-sn-glycero-3-phosphocholine. 1-Radyl-2-acyl-sn-glycero-3-phosphocholine + H2O <=> 1-Organyl-2-lyso-sn-glycero-3-phosphocholine + Carboxylate (R07387, EC 3.1.1.4). Catalysed by secretory phospholipase A2: 134527637, GXIVsPLA2; cytosolic phospholipase A2: 134533137; calcium-independent phospholipase A2: iPLA2-VIA.
- 2-Acyl-1-alkyl-sn-glycero-3-phosphate => 1-Alkyl-2-acylglycerol. 2-Acyl-1-alkyl-sn-glycero-3-phosphate + H2O <=> 1-Alkyl-2-acylglycerol + Orthophosphate (R04162, EC 3.1.3.4). Catalysed by phospholipid phosphatase: 134540501, 134542028, 134542367.
- 1-Alkyl-2-acylglycerol => 1-Alkyl-2-acylglycerophosphoethanolamine. CDP-ethanolamine + 1-Alkyl-2-acylglycerol <=> CMP + 1-Alkyl-2-acylglycerophosphoethanolamine (R06364, EC 2.7.8.1). Catalysed by ethanolaminephosphotransferase: 134528380; choline/ethanolamine phosphotransferase: bbc.
- 1-Alkyl-2-acylglycerophosphoethanolamine => O-1-Alk-1-enyl-2-acyl-sn-glycero-3-phosphoethanolamine. 1-Alkyl-2-acylglycerophosphoethanolamine + 2 Ferrocytochrome b5 + Oxygen + 2 H+ <=> O-1-Alk-1-enyl-2-acyl-sn-glycero-3-phosphoethanolamine + 2 Ferricytochrome b5 + 2 H2O (R04571, EC 1.14.19.77). Catalysed by plasmanylethanolamine desaturase: Kua (134527323).
- 1-Alkyl-2-acylglycerol => 1-Radyl-2-acyl-sn-glycero-3-phosphocholine. 1-Alkyl-2-acylglycerol + CDP-choline <=> 1-Radyl-2-acyl-sn-glycero-3-phosphocholine + CMP (R07389, EC 2.7.8.2). Catalysed by choline/ethanolamine phosphotransferase: bbc.
- Galactosyl-1-alkyl-2-acylglycerol => Seminolipid. 3'-Phosphoadenylyl sulfate + Galactosyl-1-alkyl-2-acylglycerol <=> Adenosine 3',5'-bisphosphate + Seminolipid (R10805, EC 2.8.2.11). Catalysed by galactosylceramide sulfotransferase: 134530687.
- Acylglycerone phosphate => O-Alkylglycerone phosphate. Acylglycerone phosphate + Long-chain alcohol <=> O-Alkylglycerone phosphate + Long-chain acid anion (R04311, EC 2.5.1.26). Catalysed by alkyldihydroxyacetonephosphate synthase: Agps (134538068).
